Organism: Formicarius rufipectus. Proteins placed by automatic annotation (unreviewed entries).

Member: succinate-semialdehyde dehydrogenase (NAD(+)) (EC 1.2.1.24); succinate-semialdehyde dehydrogenase [NAD(P)(+)] (EC 1.2.1.16). Genes: Aldh5a1 (FORRUF_R02783, A0A7L0NI06)
  succinate semialdehyde + NAD(+) + H2O = succinate + NADH + 2 H(+) [RHEA:13217]

Pathway: 4-aminobutanoate degradation (amino-acid degradation) in Formicarius rufipectus.
